Organism: Arabidopsis thaliana
Source: MapMan bin assignment (MapMan store resource 532)

Subgroup 1 (1):
AT3G27550

Subgroup 2 (2):
AT2G28480, AT4G13070

MapMan bin: RNA processing > organelle machinery > pre-RNA splicing > mitochondrial RNA splicing > CFM-type splicing factor families
Identifier: 16.6.1.2.20
Parent bin: RNA processing > organelle machinery > pre-RNA splicing > mitochondrial RNA splicing
Child terms with annotated genes: RNA processing > organelle machinery > pre-RNA splicing > mitochondrial RNA splicing > CFM-type splicing factor families > splicing factor (CFM9) (1); RNA processing > organelle machinery > pre-RNA splicing > mitochondrial RNA splicing > CFM-type splicing factor families > splicing factor (CFM6/7) (2)
